Organism: Psychrobacter fozii. Proteins placed by automatic annotation (unreviewed entries).

Sub-pathway: carbamoyl phosphate from L-arginine
Step 1 of 2: arginine deiminase (EC 3.5.3.6). Genes: arcA (DFP82_10653, A0A2V4UIG8)
  L-arginine + H2O = L-citrulline + NH4(+) [RHEA:19597]

Pathway: L-arginine degradation via ADI pathway (amino-acid degradation) in Psychrobacter fozii.
